One subsystem of Path2Models BMID000000140988, a genome-scale metabolic model of Postia placenta (strain ATCC 44394 / Madison 698-R): 2 reactions and 1 gene.
The model assigns no subsystems; reactions are grouped by the KEGG pathway of their KEGG reaction, so a group may be only a fragment of its pathway. Arrows are two-way because the pipeline did not curate directions.

- H2O + Pectate ⇌ alpha-D-galacturonate + Pectate in the intracellular. Poly(1,4-alpha-D-galacturonate) galacturonohydrolase (EC 3.2.1.15, 3.2.1.67), encoded by POSPLDRAFT_43189.
- H2O + Pectate ⇌ alpha-D,alpha-D-digalacturonate + Pectate in the intracellular. Poly(1,4-alpha-D-galacturonate) glycanohydrolase (EC 3.2.1.15), encoded by POSPLDRAFT_43189.

Subsystem: Pentose and glucuronate interconversions